# Glycine, serine and threonine metabolism - Lysobacter capsici
KEGG pathway lcp00260
Organism: Lysobacter capsici (Prokaryotes > Bacteria > other Gammaproteobacteria > Lysobacter)
The steps and any description are KEGG's general ones. This genome's genes are matched to them by orthology.
Class: Metabolism > Amino acid metabolism

Serine is derived from 3-phospho-D-glycerate, an intermediate of glycolysis, and glycine is derived from serine. Threonine is an essential amino acid, which animals cannot synthesize. In bacteria and plants, threonine is derived from aspartate.

Threonine biosynthesis, aspartate => homoserine => threonine (module M00018, complete in this genome):
1. L-Aspartate => 4-Phospho-L-aspartate. ATP + L-Aspartate <=> ADP + 4-Phospho-L-aspartate (R00480, EC 2.7.2.4). Catalysed by bifunctional aspartokinase / homoserine dehydrogenase 1: akhSDH1 (LC55x_0942); bifunctional diaminopimelate decarboxylase / aspartate kinase: LC55x_1438.
2. 4-Phospho-L-aspartate => L-Aspartate 4-semialdehyde. L-Aspartate 4-semialdehyde + Orthophosphate + NADP+ <=> 4-Phospho-L-aspartate + NADPH + H+ (R02291, EC 1.2.1.11). Catalysed by aspartate-semialdehyde dehydrogenase: asd (LC55x_3035).
3. L-Aspartate 4-semialdehyde <=> L-Homoserine. L-Homoserine + NAD+ <=> L-Aspartate 4-semialdehyde + NADH + H+ (R01773, EC 1.1.1.3). Catalysed by homoserine dehydrogenase: LC55x_1248; bifunctional aspartokinase / homoserine dehydrogenase 1: akhSDH1. Alternatively: L-Homoserine + NADP+ <=> L-Aspartate 4-semialdehyde + NADPH + H+ (R01775, EC 1.1.1.3). Catalysed by homoserine dehydrogenase: LC55x_1248; bifunctional aspartokinase / homoserine dehydrogenase 1: akhSDH1.
4. L-Homoserine => O-Phospho-L-homoserine. ATP + L-Homoserine <=> ADP + O-Phospho-L-homoserine (R01771, EC 2.7.1.39). Catalysed by homoserine kinase: thrB (LC55x_0941).
5. O-Phospho-L-homoserine => L-Threonine. O-Phospho-L-homoserine + H2O <=> L-Threonine + Orthophosphate (R01466, EC 4.2.3.1). Catalysed by threonine synthase: thrC (LC55x_0940).

Glycine cleavage system (module M00621, complete in this genome):
1. Glycine + Lipoylprotein <=> [Protein]-S8-aminomethyldihydrolipoyllysine + CO2 (R03425, EC 1.4.4.2). Catalysed by glycine cleavage system P protein (glycine dehydrogenase): gcvP (LC55x_3614).
2. [Protein]-S8-aminomethyldihydrolipoyllysine + Tetrahydrofolate <=> Dihydrolipoylprotein + 5,10-Methylenetetrahydrofolate + Ammonia (R04125, EC 2.1.2.10). Catalysed by glycine cleavage system T protein (aminomethyltransferase): gcvT (LC55x_1190).
3. Dihydrolipoylprotein => Lipoylprotein. Dihydrolipoylprotein + NAD+ <=> Lipoylprotein + NADH + H+ (R03815, EC 1.8.1.4). Catalysed by dihydrolipoyl dehydrogenase: lpdA (LC55x_0771), lpdA (LC55x_2871).
4. From the substrate of step 2: Glycine + Tetrahydrofolate => Ammonia + 5,10-Methylenetetrahydrofolate. Glycine + Tetrahydrofolate + NAD+ <=> 5,10-Methylenetetrahydrofolate + Ammonia + CO2 + NADH + H+ (R01221, EC 1.4.1.27). Catalysed by glycine cleavage system P protein (glycine dehydrogenase): gcvP; dihydrolipoyl dehydrogenase: lpdA; glycine cleavage system T protein (aminomethyltransferase): gcvT; glycine cleavage system H protein: gcvH (LC55x_1193).

Cysteine biosynthesis, homocysteine + serine => cysteine (module M00338, complete in this genome):
1. L-Serine + L-Homocysteine => L-Cystathionine. L-Serine + L-Homocysteine <=> L-Cystathionine + H2O (R01290, EC 4.2.1.22). Catalysed by cystathionine beta-synthase: LC55x_4386.
2. L-Cystathionine <=> L-Cysteine. L-Cystathionine + H2O <=> L-Cysteine + Ammonia + 2-Oxobutanoate (R01001, EC 4.4.1.1). Catalysed by cystathionine gamma-lyase: cysA (LC55x_4385).

Serine biosynthesis, glycerate-3P => serine (module M00020, partly present):
1. 3-Phospho-D-glycerate <=> 3-Phosphonooxypyruvate. 3-Phospho-D-glycerate + NAD+ <=> 3-Phosphonooxypyruvate + NADH + H+ (R01513, EC 1.1.1.95). Catalysed by D-3-phosphoglycerate dehydrogenase / 2-oxoglutarate reductase: serA (LC55x_3852).
2. 3-Phosphonooxypyruvate <=> O-Phospho-L-serine. O-Phospho-L-serine + 2-Oxoglutarate <=> 3-Phosphonooxypyruvate + L-Glutamate (R04173, EC 2.6.1.52). Catalysed by phosphoserine aminotransferase: serC (LC55x_2256).
3. O-Phospho-L-serine => L-Serine. Reaction R00582. No gene is listed for this step.

Further reactions:
  Glycine <=> L-Serine. 5,10-Methylenetetrahydrofolate + Glycine + H2O <=> Tetrahydrofolate + L-Serine (R00945, EC 2.1.2.1). Catalysed by glycine hydroxymethyltransferase: LC55x_4303.
  L-Serine => Pyruvate. L-Serine <=> Pyruvate + Ammonia (R00220, EC 4.3.1.17, 4.3.1.19). Catalysed by L-serine dehydratase: LC55x_1262; threonine dehydratase: sry1 (LC55x_0113), LC55x_0932.
  Glycine <=> L-2-Amino-3-oxobutanoic acid. Acetyl-CoA + Glycine <=> CoA + L-2-Amino-3-oxobutanoic acid (R00371, EC 2.3.1.29). Catalysed by glycine C-acetyltransferase: kbl (LC55x_3861).
  L-Threonine => 2-Oxobutanoate. L-Threonine <=> 2-Oxobutanoate + Ammonia (R00996, EC 4.3.1.19). Catalysed by threonine dehydratase: sry1, LC55x_0932.
  L-Threonine => L-2-Amino-3-oxobutanoic acid. L-Threonine + NAD+ <=> L-2-Amino-3-oxobutanoic acid + NADH + H+ (R01465, EC 1.1.1.103). Catalysed by threonine 3-dehydrogenase: tdh (LC55x_3860).
  L-Serine <=> D-Serine (R00589, EC 5.1.1.10). Catalysed by amino-acid racemase: LC55x_0075.
  L-Serine => L-Cysteine. L-Serine + Hydrogen sulfide <=> L-Cysteine + H2O (R00891, EC 4.2.1.22). Catalysed by cystathionine beta-synthase: LC55x_4386.
  L-Serine => Phosphatidylserine. CDP-diacylglycerol + L-Serine <=> CMP + Phosphatidylserine (R01800, EC 2.7.8.8). Catalysed by CDP-diacylglycerol---serine O-phosphatidyltransferase: pssA (LC55x_2388), pssA (LC55x_4344).
  L-Serine => L-Tryptophan. L-Serine + Indoleglycerol phosphate <=> L-Tryptophan + D-Glyceraldehyde 3-phosphate + H2O (R02722, EC 4.2.1.20). Catalysed by tryptophan synthase alpha chain: trpA (LC55x_3028); tryptophan synthase beta chain: trpB (LC55x_3029).
  D-Glycerate <=> Hydroxypyruvate. D-Glycerate + NAD+ <=> Hydroxypyruvate + NADH + H+ (R01388, EC 1.1.1.81). Catalysed by glyoxylate/hydroxypyruvate/2-ketogluconate reductase: gyaR (LC55x_3036).
  D-Glycerate <=> Hydroxypyruvate. D-Glycerate + NADP+ <=> Hydroxypyruvate + NADPH + H+ (R01392, EC 1.1.1.79, 1.1.1.81). Catalysed by glyoxylate/hydroxypyruvate/2-ketogluconate reductase: gyaR.
  D-Glycerate => 3-Phospho-D-glycerate. ATP + D-Glycerate <=> ADP + 3-Phospho-D-glycerate (R01514, EC 2.7.1.31). Catalysed by D-glycerate 3-kinase: LC55x_1283.
  2-Phospho-D-glycerate <=> 3-Phospho-D-glycerate (R01518, EC 5.4.2.12). Catalysed by 2,3-bisphosphoglycerate-independent phosphoglycerate mutase: gpmI (LC55x_0461).

Compounds on the reference map, across all species:
CO2; Ammonia; Pyruvate; Glycine; Glyoxylate; L-Aspartate; L-Serine; L-Tryptophan; L-Cysteine; Tetrahydrofolate; 2-Oxobutanoate; Choline; 5,10-Methylenetetrahydrofolate; Hydroxypyruvate; L-Threonine; 3-Phospho-D-glycerate; Sarcosine; D-Glycerate; L-Homoserine; Creatine; 5-Aminolevulinate; L-Aspartate 4-semialdehyde; Methylglyoxal; Betaine aldehyde; Guanidinoacetate; 2-Phospho-D-glycerate; Betaine; D-Serine; 1,3-Diaminopropane; O-Phospho-L-serine; N,N-Dimethylglycine; O-Phospho-L-homoserine; [Protein]-S8-aminomethyldihydrolipoyllysine; Aminoacetone; Lipoylprotein; L-Cystathionine; Phosphatidylserine; Dihydrolipoylprotein; 4-Phospho-L-aspartate; (R)-1-Aminopropan-2-ol; 3-Phosphonooxypyruvate; L-2,4-Diaminobutanoate; L-2-Amino-3-oxobutanoic acid; L-Allothreonine; Ectoine; N(gamma)-Acetyldiaminobutyrate; 5-Hydroxyectoine; N(alpha)-Acetyl-L-2,4-diaminobutyrate; (2S,3S)-2-Acetamido-3-hydroxy-4-aminobutyrate; 4-Amino-L-allothreonine

Modules complete in this genome:
  Cysteine biosynthesis, homocysteine + serine => cysteine (M00338)
  Threonine biosynthesis, aspartate => homoserine => threonine (M00018)
  Glycine cleavage system (M00621)

Related pathways:
  Glycolysis / Gluconeogenesis; Citrate cycle (TCA cycle); Purine metabolism; Alanine, aspartate and glutamate metabolism; Cysteine and methionine metabolism; Valine, leucine and isoleucine biosynthesis; Lysine biosynthesis; Arginine and proline metabolism; Cyanoamino acid metabolism; D-Amino acid metabolism; Glycerophospholipid metabolism; Sphingolipid metabolism; Pyruvate metabolism; Glyoxylate and dicarboxylate metabolism; Propanoate metabolism; Methane metabolism; Porphyrin metabolism; Sulfur metabolism
